# RNA biosynthesis > RNA polymerase II-dependent transcription > transcription co-activation > SAGA complex > SPT recruitment module > component ADA1

Organism: Triticum dicoccoides
Source: MapMan bin assignment (PLAZA 5.0)

Genes assigned to this bin (8):
LOC119365986, LOC119307649, LOC119295096, LOC119299556, LOC119354827, LOC119356756, LOC119363964, LOC119286660

Identifier: 15.3.4.3.3.2
Parent bin: RNA biosynthesis > RNA polymerase II-dependent transcription > transcription co-activation > SAGA complex > SPT recruitment module
